# Protein biosynthesis > ribosome biogenesis > large ribosomal subunit (LSU) > LSU proteome > component RPP2

Organism: Phyllostachys edulis
Source: MapMan bin assignment (PLAZA 5.0)

Genes assigned to this bin (6):
PH02Gene16879, PH02Gene29659, PH02Gene39899, PH02Gene06177, PH02Gene05379, PH02Gene18643

Identifier: 17.1.2.1.47
Parent bin: Protein biosynthesis > ribosome biogenesis > large ribosomal subunit (LSU) > LSU proteome
